PpGpp biosynthesis in Pseudomonas abyssi

Class: Purine metabolism. Proteins placed by automatic annotation (unreviewed entries).

Sub-pathway: ppGpp from GDP
Step 1 of 1: guanosine-3',5'-bis(diphosphate) 3'-diphosphatase (EC 3.1.7.2). Genes: CNQ84_10595 (A0A2A3MHE8)
  guanosine 3',5'-bis(diphosphate) + H2O = GDP + diphosphate + H(+) [RHEA:14253]

Not placed at a step:
Other members. Genes: ASB58_17395 (A0ACD6B3A4)
